Pyruvate metabolism - Meiothermus ruber DSM 1279
KEGG pathway mrb00620
Organism: Meiothermus ruber DSM 1279 (Prokaryotes > Bacteria > Deinococcota > Meiothermus)
The steps and any description are KEGG's general ones. This genome's genes are matched to them by orthology.
Class: Metabolism > Carbohydrate metabolism

Pyruvate oxidation, pyruvate => acetyl-CoA (module M00307, complete in this genome):
(1) Pyruvate + Thiamin diphosphate => 2-(alpha-Hydroxyethyl)thiamine diphosphate. Pyruvate + Thiamin diphosphate <=> 2-(alpha-Hydroxyethyl)thiamine diphosphate + CO2 (R00014, EC 1.2.4.1). Catalysed by pyruvate dehydrogenase E1 component subunit alpha: Mrub_1517; pyruvate dehydrogenase E1 component subunit beta: Mrub_1516; pyruvate dehydrogenase E1 component: Mrub_0476.
(2) 2-(alpha-Hydroxyethyl)thiamine diphosphate + Enzyme N6-(lipoyl)lysine <=> [Dihydrolipoyllysine-residue acetyltransferase] S-acetyldihydrolipoyllysine + Thiamin diphosphate (R03270, EC 1.2.4.1). Catalysed by pyruvate dehydrogenase E1 component subunit alpha: Mrub_1517; pyruvate dehydrogenase E1 component subunit beta: Mrub_1516; pyruvate dehydrogenase E1 component: Mrub_0476.
(3) [Dihydrolipoyllysine-residue acetyltransferase] S-acetyldihydrolipoyllysine <=> Acetyl-CoA + Enzyme N6-(dihydrolipoyl)lysine. Acetyl-CoA + Enzyme N6-(dihydrolipoyl)lysine <=> CoA + [Dihydrolipoyllysine-residue acetyltransferase] S-acetyldihydrolipoyllysine (R02569, EC 2.3.1.12). Catalysed by pyruvate dehydrogenase E2 component (dihydrolipoyllysine-residue acetyltransferase): Mrub_0477.
Alternative to steps 1-3: Pyruvate => Acetyl-CoA. Pyruvate + CoA + NAD+ <=> Acetyl-CoA + CO2 + NADH + H+ (R00209, EC 1.2.1.104). Catalysed by pyruvate dehydrogenase E1 component subunit alpha: Mrub_1517; pyruvate dehydrogenase E1 component subunit beta: Mrub_1516; pyruvate dehydrogenase E1 component: Mrub_0476; dihydrolipoyl dehydrogenase: Mrub_1532, Mrub_2323; pyruvate dehydrogenase E2 component (dihydrolipoyllysine-residue acetyltransferase): Mrub_0477. Alternatively: 2 Reduced ferredoxin + Acetyl-CoA + CO2 + 2 H+ <=> 2 Oxidized ferredoxin + Pyruvate + CoA (R01196, EC 1.2.7.11). Catalysed by 2-oxoglutarate/2-oxoacid ferredoxin oxidoreductase subunit alpha: Mrub_1129; 2-oxoglutarate/2-oxoacid ferredoxin oxidoreductase subunit beta: Mrub_1128.
(4) Enzyme N6-(dihydrolipoyl)lysine <=> Enzyme N6-(lipoyl)lysine. Enzyme N6-(dihydrolipoyl)lysine + NAD+ <=> Enzyme N6-(lipoyl)lysine + NADH + H+ (R07618, EC 1.8.1.4). Catalysed by dihydrolipoyl dehydrogenase: Mrub_1532, Mrub_2323.

CAM (Crassulacean acid metabolism), dark (module M00168, complete in this genome):
(1) Phosphoenolpyruvate + CO2 => Oxaloacetate. Orthophosphate + Oxaloacetate <=> H2O + Phosphoenolpyruvate + CO2 (R00345, EC 4.1.1.31). Catalysed by phosphoenolpyruvate carboxylase: Mrub_0994.
(2) Oxaloacetate <=> (S)-Malate. (S)-Malate + NAD+ <=> Oxaloacetate + NADH + H+ (R00342, EC 1.1.1.37). Catalysed by malate dehydrogenase: Mrub_0978.

Further reactions:
Pyruvate <=> Phosphoenolpyruvate. ATP + Pyruvate + H2O <=> AMP + Phosphoenolpyruvate + Orthophosphate (R00199, EC 2.7.9.2). Catalysed by pyruvate, water dikinase: Mrub_2577.
Phosphoenolpyruvate => Pyruvate. ATP + Pyruvate <=> ADP + Phosphoenolpyruvate (R00200, EC 2.7.1.40). Catalysed by pyruvate kinase: Mrub_0004.
Acetyl phosphate => Acetate. Acetyl phosphate + H2O <=> Acetate + Orthophosphate (R00317, EC 3.6.1.7). Catalysed by acylphosphatase: Mrub_1686.
Acetate <=> Acetyl adenylate. ATP + Acetate <=> Diphosphate + Acetyl adenylate (R00316, EC 6.2.1.1). Catalysed by acetyl-CoA synthetase: Mrub_1300, Mrub_1301, Mrub_1302, Mrub_2222.
Acetyl adenylate <=> Acetyl-CoA. Acetyl adenylate + CoA <=> AMP + Acetyl-CoA (R00236, EC 6.2.1.1). Catalysed by acetyl-CoA synthetase: Mrub_1300, Mrub_1301, Mrub_1302, Mrub_2222.
Acetyl-CoA => Acetoacetyl-CoA. 2 Acetyl-CoA <=> CoA + Acetoacetyl-CoA (R00238, EC 2.3.1.9). Catalysed by acetyl-CoA C-acetyltransferase: Mrub_1917.
Acetyl-CoA => (R)-2-Hydroxybutane-1,2,4-tricarboxylate. Acetyl-CoA + H2O + 2-Oxoglutarate <=> (R)-2-Hydroxybutane-1,2,4-tricarboxylate + CoA (R00271, EC 2.3.3.14). Catalysed by homocitrate synthase: Mrub_2729.
Acetyl-CoA => (S)-Malate. (S)-Malate + CoA <=> Acetyl-CoA + H2O + Glyoxylate (R00472, EC 2.3.3.9). Catalysed by malate synthase: Mrub_2526.
(S)-Malate <=> Pyruvate. (S)-Malate + NAD+ <=> Pyruvate + CO2 + NADH + H+ (R00214, EC 1.1.1.38). Catalysed by malate dehydrogenase (oxaloacetate-decarboxylating): Mrub_0979.
Acetyl-CoA => Malonyl-CoA. ATP + Acetyl-CoA + HCO3- <=> ADP + Orthophosphate + Malonyl-CoA (R00742, EC 6.4.1.2). Catalysed by acetyl-CoA carboxylase, biotin carboxylase subunit: Mrub_1544; acetyl-CoA carboxylase carboxyl transferase subunit alpha: Mrub_2201; acetyl-CoA carboxylase carboxyl transferase subunit beta: Mrub_2200; acetyl-CoA carboxylase biotin carboxyl carrier protein: Mrub_1543.
Acetyl-CoA => alpha-Isopropylmalate. alpha-Isopropylmalate + CoA <=> Acetyl-CoA + 3-Methyl-2-oxobutanoic acid + H2O (R01213, EC 2.3.3.13). Catalysed by 2-isopropylmalate synthase: Mrub_1905, Mrub_1906.
(R)-Lactate => Pyruvate. (R)-Lactate + 2 Ferricytochrome c <=> Pyruvate + 2 Ferrocytochrome c + 2 H+ (R00197, EC 1.1.2.4). Catalysed by D-lactate dehydrogenase (cytochrome): Mrub_2162.
Phosphoenolpyruvate => Pyruvate. Nucleoside triphosphate + Pyruvate <=> NDP + Phosphoenolpyruvate (R02320, EC 2.7.1.40). Catalysed by pyruvate kinase: Mrub_0004.
Oxaloacetate <=> Phosphoenolpyruvate. GTP + Oxaloacetate <=> GDP + Phosphoenolpyruvate + CO2 (R00431, EC 4.1.1.32). Catalysed by phosphoenolpyruvate carboxykinase (GTP): Mrub_2799.
Oxaloacetate <=> Phosphoenolpyruvate. ITP + Oxaloacetate <=> IDP + Phosphoenolpyruvate + CO2 (R00726, EC 4.1.1.32). Catalysed by phosphoenolpyruvate carboxykinase (GTP): Mrub_2799.
(S)-Malate <=> Fumarate. (S)-Malate <=> Fumarate + H2O (R01082, EC 4.2.1.2). Catalysed by fumarate hydratase, class II: Mrub_1627.
Acetaldehyde <=> Acetate. Acetaldehyde + NAD+ + H2O <=> Acetate + NADH + H+ (R00710, EC 1.2.1.3). Catalysed by aldehyde dehydrogenase (NAD+): Mrub_2233.
(R)-S-Lactoylglutathione => (R)-Lactate. (R)-S-Lactoylglutathione + H2O <=> Glutathione + (R)-Lactate (R01736, EC 3.1.2.6). Catalysed by hydroxyacylglutathione hydrolase: Mrub_3004.

Compounds on the reference map, across all species:
Pyruvate; Acetyl-CoA; Acetate; Oxaloacetate; Succinate; Formate; Thiamin diphosphate; Phosphoenolpyruvate; Malonyl-CoA; Acetaldehyde; Fumarate; (S)-Malate; (S)-Lactate; Acetyl phosphate; (R)-Lactate; Acetoacetyl-CoA; (S)-Lactaldehyde; Ethanol; Methylglyoxal; (R)-Lactaldehyde; (R)-2-Hydroxybutane-1,2,4-tricarboxylate; (R)-2-Ethylmalate; alpha-Isopropylmalate; Acetylenedicarboxylate; (R)-S-Lactoylglutathione; 2-Hydroxyethylenedicarboxylate; 2-(alpha-Hydroxyethyl)thiamine diphosphate; Acetyl adenylate; 2-Propylmalate; Enzyme N6-(lipoyl)lysine; Enzyme N6-(dihydrolipoyl)lysine; [Dihydrolipoyllysine-residue acetyltransferase] S-acetyldihydrolipoyllysine

Modules complete in this genome:
CAM (Crassulacean acid metabolism), dark (M00168)
Pyruvate oxidation, pyruvate => acetyl-CoA (M00307)

Related pathways:
Glycolysis / Gluconeogenesis; Citrate cycle (TCA cycle); Fatty acid biosynthesis; Alanine, aspartate and glutamate metabolism; Glycine, serine and threonine metabolism; Valine, leucine and isoleucine biosynthesis; Lysine biosynthesis; Glyoxylate and dicarboxylate metabolism; Propanoate metabolism; Butanoate metabolism; Nicotinate and nicotinamide metabolism
